# Csa02g076500 targets

Organism: Camelina sativa
Source: PlantRegMap
Method: promoter motif matches that lie in conserved elements or pass the FunTFBS conservation filter

Targets with a functional binding site (FunTFBS) (190):
Csa13g047040 CRF5 Csa11g078670 Csa08g023940 Csa19g023850 Csa13g022520 Csa02g021830 Csa17g014390 Csa07g032110 Csa04g063220 Csa04g047800 Csa10g014120 Csa05g094140 Csa07g033810 Csa08g023890 Csa09g048050 Csa01g002510 Csa03g027800 Csa20g029140 Csa16g007230 Csa15g044100 Csa10g007690 Csa10g031400 Csa07g007000 Csa05g068850
Csa19g033890 Csa08g022530 Csa10g025460 Csa15g044490 Csa13g050410 Csa19g054080 Csa09g039760 Csa11g061450 Csa10g011860 Csa13g034630 Csa02g067700 Csa04g030600 Csa19g039300 Csa00645s060 Csa06g039800 Csa16g005490 Csa07g053310 Csa14g036150 Csa19g006810 Csa03g036840 Csa07g029430 Csa14g025610 Csa16g047440 Csa20g012950 Csa12g013860
Csa01g002860 Csa08g005000 Csa11g052050 Csa19g014350 Csa11g019750 Csa03g002550 Csa16g035290 Csa16g002070 Csa03g030590 Csa09g039560 Csa17g034310 Csa20g050410 Csa08g050700 Csa11g094590 Csa11g094200 Csa07g053440 Csa05g015120 Csa07g011970 Csa01g011590 Csa10g009050 Csa05g072190 Csa07g054790 Csa08g044470 Csa15g084160 Csa20g046120
Csa05g092200 Csa01g019630 Csa06g047640 Csa06g006490 Csa18g010410 Csa05g074960 Csa11g004400 Csa10g009060 Csa15g014190 Csa15g006010 Csa16g022900 Csa17g055390 Csa05g084770 Csa08g044090 Csa04g062640 Csa15g052640 Csa16g037870 Csa08g018830 Csa05g092210 Csa16g046420 Csa19g015000 Csa15g071670 Csa14g058910 Csa17g043580 Csa07g015640
Csa16g040950 Csa06g028310 Csa10g004590 Csa16g026600 Csa01g030880 Csa18g030850 Csa10g018080 Csa01g016040 Csa09g063010 Csa16g045010 Csa06g049040 Csa01g029960 Csa09g062280 Csa09g088960 Csa08g009130 Csa20g069000 Csa18g034850 Csa03g028950 Csa02g059310 Csa17g021160 Csa01g005390 Csa09g005510 Csa14g032150 Csa19g007400 Csa09g005500
Csa16g004490 Csa13g013450 Csa12g029350 Csa09g072150 Csa02g061890 Csa02g055300 Csa09g067910 Csa05g002870 Csa06g020560 Csa01g024780 Csa14g012230 Csa02g044860 Csa16g015920 Csa17g039350 Csa05g035250 Csa03g014180 Csa19g033600 Csa07g034040 Csa20g040790 Csa13g030750 Csa15g014200 Csa20g017540 Csa16g043680 Csa11g059440 Csa07g032190
Csa11g097320 Csa02g061350 Csa12g009140 Csa17g088350 Csa05g009950 Csa07g004630 Csa03g017770 Csa11g099370 Csa13g043180 Csa15g006020 Csa11g012700 Csa17g050510 Csa09g077160 Csa05g080090 Csa08g011490 Csa18g009850 Csa13g013440 Csa14g025600 Csa13g034060 Csa17g001300 Csa15g018910 Csa12g016490 Csa03g031950 Csa13g029050 Csa15g022910
Csa10g043200 Csa20g046340 Csa01g011600 Csa14g026780 Csa16g028220 Csa06g021300 Csa18g022780 Csa06g024010 Csa19g014340 Csa01g032070 Csa07g058100 Csa07g007420 Csa01g003410 Csa13g018140 Csa05g094980
